A KEGG organism pathway
Organism: Bordetella trematum (Prokaryotes > Bacteria > Betaproteobacteria > Bordetella)
Genes are placed on KEGG's reference pathway by orthology. The organism may not use every step.
Only part of this genome's gene assignments is listed here.

[Reactions]
* Hydrogen selenide => Selenophosphoric acid. ATP + Hydrogen selenide + H2O <=> AMP + Selenophosphoric acid + Orthophosphate (R03595, EC 2.7.9.3). Catalysed by selenide, water dikinase: fdhB (SAMEA390648700958).
* L-Seryl-tRNA(Sec) + Selenophosphoric acid => L-Selenocysteinyl-tRNA(Sec). L-Seryl-tRNA(Sec) + Selenophosphoric acid <=> L-Selenocysteinyl-tRNA(Sec) + Orthophosphate (R08219, EC 2.9.1.1). Catalysed by L-seryl-tRNA(Ser) seleniumtransferase: selA (SAMEA390648700961).
* L-Selenocysteine => L-Selenocystathionine. O-Phosphorylhomoserine + L-Selenocysteine <=> L-Selenocystathionine + Orthophosphate (R04944, EC 2.5.1.48). Catalysed by cystathionine gamma-synthase: cysD1_3 (SAMEA390648702630).
* L-Selenocystathionine => Selenohomocysteine. L-Selenocystathionine + H2O <=> Selenohomocysteine + Ammonia + Pyruvate (R04941, EC 4.4.1.13). Catalysed by cysteine-S-conjugate beta-lyase: metC_1 (SAMEA390648701139), metC3_1 (SAMEA390648701515), metC3_2 (SAMEA390648701666), metC_2 (SAMEA390648701694).
* Selenohomocysteine => L-Selenomethionine. Selenohomocysteine + 5-Methyltetrahydropteroyltri-L-glutamate <=> L-Selenomethionine + Tetrahydropteroyltri-L-glutamate (R09365, EC 2.1.1.13, 2.1.1.14). Catalysed by 5-methyltetrahydrofolate--homocysteine methyltransferase: metH (SAMEA390648700815); 5-methyltetrahydropteroyltriglutamate--homocysteine methyltransferase: metE_1 (SAMEA390648702855), metE_2 (SAMEA390648703988).
* L-Selenomethionine => Methaneselenol. L-Selenomethionine + H2O <=> Methaneselenol + Ammonia + 2-Oxobutanoate (R04770, EC 4.4.1.11). Catalysed by methionine-gamma-lyase: cysD1_1 (SAMEA390648700106).
* L-Selenomethionine => Selenomethionyl-tRNA(Met). ATP + L-Selenomethionine + tRNA(Met) <=> AMP + Diphosphate + Selenomethionyl-tRNA(Met) (R04773, EC 6.1.1.10). Catalysed by methionyl-tRNA synthetase: metG (SAMEA390648701775).
* L-Selenocysteine => L-Selenocystathionine. O-Succinyl-L-homoserine + L-Selenocysteine <=> L-Selenocystathionine + Succinate (R04946, EC 2.5.1.48). Catalysed by cystathionine gamma-synthase: cysD1_3.
* Selenite => Hydrogen selenide. Hydrogen selenide + 3 NADP+ + 3 H2O <=> Selenite + 3 NADPH + 5 H+ (R03596, EC 1.8.1.9). Catalysed by thioredoxin reductase (NADPH): trxB_1 (SAMEA390648700235).
* Methylselenic acid => Methaneselenol. 2 NADPH + 2 H+ + Methylselenic acid <=> 2 NADP+ + 2 H2O + Methaneselenol (R09372, EC 1.8.1.9). Catalysed by thioredoxin reductase (NADPH): trxB_1.

Name of this pathway: Selenocompound metabolism - Bordetella trematum
KEGG pathway btrm00450
Class: Metabolism > Metabolism of other amino acids
